Pathway: Homologous recombination - Spongiibacter nanhainus
KEGG pathway snan03440
Organism: Spongiibacter nanhainus (Prokaryotes > Bacteria > other Gammaproteobacteria > Spongiibacter)
Derived from the reference map by orthology, which does not show that the pathway is active here.
Only part of this genome's gene assignments is listed here.
Class: Genetic Information Processing > Replication and repair

## Genes
- pnp (I6N98_15350): polyribonucleotide nucleotidyltransferase [K00962; EC 2.7.7.8]
- ruvC (I6N98_14650): crossover junction endodeoxyribonuclease RuvC [K01159; EC 3.1.21.10]
- dnaB (I6N98_15115): replicative DNA helicase [K02314; EC 5.6.2.3]
- polA (I6N98_00320): DNA polymerase I [K02335; EC 2.7.7.7]
- dnaE (I6N98_12235): DNA polymerase III subunit alpha [K02337; EC 2.7.7.7]
- dnaN (I6N98_00010): DNA polymerase III subunit beta [K02338; EC 2.7.7.7]
- I6N98_08635: DNA polymerase III subunit delta' [K02341; EC 2.7.7.7]
- dnaX (I6N98_07085): DNA polymerase III subunit gamma/tau [K02343; EC 2.7.7.7]
- ssb (I6N98_14225): single-strand DNA-binding protein [K03111]
- ruvB (I6N98_14640): holliday junction DNA helicase RuvB [K03551; EC 5.6.2.4]
- recA (I6N98_05445): recombination protein RecA [K03553]
- recO (I6N98_05030): DNA repair protein RecO (recombination protein O) [K03584]
- recF (I6N98_00015): DNA replication and repair protein RecF [K03629]
- recN (I6N98_15470): DNA repair protein RecN (Recombination protein N) [K03631]
- recQ (I6N98_11910): ATP-dependent DNA helicase RecQ [K03654; EC 5.6.2.4]
- recG (I6N98_18055): ATP-dependent DNA helicase RecG [K03655; EC 5.6.2.4]
- I6N98_13410: ATP-binding domain-containing protein [K03657; EC 5.6.2.4]
- recR (I6N98_07095): recombination protein RecR [K06187]
- recJ (I6N98_05220): single-stranded-DNA-specific exonuclease [K07462; EC 3.1.-.-]
